Signaling by NTRKs

Organism: Canis familiaris
Source: Reactome R-CFA-166520; GO: neurotrophin TRK receptor signaling pathway (GO:0048011)

Inferred computationally, by protein orthology, from the curated human pathway; names of forms and residue numbers follow that pathway's proteins.

Part of: Signaling by Receptor Tyrosine Kinases
Child pathways:
- Signaling by NTRK2 (TRKB)
- Expression and Processing of Neurotrophins
- Signaling by NTRK3 (TRKC)
- Signaling by NTRK1 (TRKA)

PMID: 17686986, 11253356, 10833508, 22367796, 12671646, 23254191, 16062169, 12787574, 25619719, 24034695, 19927149, 11114882

Genes (sub-pathways included) (68): A0A8I3NGQ0, A0A8I3PVV6, AP2A1, AP2A2, AP2M1, AP2S1, ATF1, BDNF, CHD4, CLTA, CLTC, CREB1, CRKL, DNAL4, DOCK3, DUSP3, DUSP4, DUSP6, EGR2, FRS2, FURIN, FYN, GRB2, HRAS, IRS1, IRS2, KIDINS220, KRAS, MAPK1, MAPK11, MAPK14, MAPK3, MAPK7, NAB2, NGF, NRAS, NTF3, NTF4, NTRK1, NTRK2, NTRK3, PCSK5, PCSK6, PIK3CA, PIK3CB, PIK3R1, PIK3R2, PLCG1, PPP2CA, PPP2CB, PPP2R1A, PPP2R1B, PPP2R5D, RAC1, RALGDS, RAP1A, RAPGEF1, RPS6KA1, RPS6KA2, RPS6KA5, SGK1, SH3GL2, SHC1, SHC2, SHC3, SOS1, SRC, SRF